A KEGG organism pathway
Organism: Achromobacter denitrificans (Prokaryotes > Bacteria > Betaproteobacteria > Achromobacter)
The steps and any description are KEGG's general ones. This genome's genes are matched to them by orthology.

[Reaction sequence 1]
Step 1: 5-Phospho-alpha-D-ribose 1-diphosphate <=> 1-(5-Phospho-D-ribosyl)-ATP. 1-(5-Phospho-D-ribosyl)-ATP + Diphosphate <=> ATP + 5-Phospho-alpha-D-ribose 1-diphosphate (R01071, EC 2.4.2.17). Catalysed by ATP phosphoribosyltransferase: hisG (APT56_01230); ATP phosphoribosyltransferase regulatory subunit: hisZ (APT56_09565).
Step 2: 1-(5-Phospho-D-ribosyl)-ATP => Phosphoribosyl-AMP. 1-(5-Phospho-D-ribosyl)-ATP + H2O <=> Phosphoribosyl-AMP + Diphosphate (R04035, EC 3.6.1.31). Catalysed by phosphoribosyl-ATP pyrophosphohydrolase: APT56_01190.
Step 3: Phosphoribosyl-AMP => 5-(5-Phospho-D-ribosylaminoformimino)-1-(5-phosphoribosyl)-imidazole-4-carboxamide. Phosphoribosyl-AMP + H2O <=> 5-(5-Phospho-D-ribosylaminoformimino)-1-(5-phosphoribosyl)-imidazole-4-carboxamide (R04037, EC 3.5.4.19). Catalysed by phosphoribosyl-AMP cyclohydrolase: hisI (APT56_01195).
Step 4: 5-(5-Phospho-D-ribosylaminoformimino)-1-(5-phosphoribosyl)-imidazole-4-carboxamide <=> N-(5'-Phospho-D-1'-ribulosylformimino)-5-amino-1-(5''-phospho-D-ribosyl)-4-imidazolecarboxamide (R04640, EC 5.3.1.16). Catalysed by phosphoribosylformimino-5-aminoimidazole carboxamide ribotide isomerase: APT56_01205.
Step 5: N-(5'-Phospho-D-1'-ribulosylformimino)-5-amino-1-(5''-phospho-D-ribosyl)-4-imidazolecarboxamide => D-erythro-1-(Imidazol-4-yl)glycerol 3-phosphate. N-(5'-Phospho-D-1'-ribulosylformimino)-5-amino-1-(5''-phospho-D-ribosyl)-4-imidazolecarboxamide + L-Glutamine <=> D-erythro-1-(Imidazol-4-yl)glycerol 3-phosphate + 1-(5'-Phosphoribosyl)-5-amino-4-imidazolecarboxamide + L-Glutamate (R04558, EC 4.3.2.10). Catalysed by imidazole glycerol-phosphate synthase subunit HisF: APT56_01200; imidazole glycerol-phosphate synthase subunit HisH: hisH (APT56_01210).
Step 6: D-erythro-1-(Imidazol-4-yl)glycerol 3-phosphate => 3-(Imidazol-4-yl)-2-oxopropyl phosphate. D-erythro-1-(Imidazol-4-yl)glycerol 3-phosphate <=> 3-(Imidazol-4-yl)-2-oxopropyl phosphate + H2O (R03457, EC 4.2.1.19). Catalysed by imidazoleglycerol-phosphate dehydratase: APT56_01215.
Step 7: 3-(Imidazol-4-yl)-2-oxopropyl phosphate <=> L-Histidinol phosphate. L-Histidinol phosphate + 2-Oxoglutarate <=> 3-(Imidazol-4-yl)-2-oxopropyl phosphate + L-Glutamate (R03243, EC 2.6.1.9). Catalysed by histidinol-phosphate aminotransferase: APT56_01220, APT56_07550, APT56_09540.
Step 8: L-Histidinol phosphate => L-Histidinol. L-Histidinol phosphate + H2O <=> L-Histidinol + Orthophosphate (R03013, EC 3.1.3.15). Catalysed by histidinol-phosphatase: APT56_00085; histidinol-phosphatase: APT56_04830.
Step 9: L-Histidinol => L-Histidinal. L-Histidinol + NAD+ <=> L-Histidinal + NADH + H+ (R03012, EC 1.1.1.23). Catalysed by histidinol dehydrogenase: APT56_01225.
Step 10: L-Histidinal => L-Histidine. L-Histidinal + H2O + NAD+ <=> L-Histidine + NADH + H+ (R01163, EC 1.1.1.23). Catalysed by histidinol dehydrogenase: APT56_01225.

[Reaction sequence 2 (genes listed for only part of it)]
Step 1: L-Histidine => Urocanate. L-Histidine <=> Urocanate + Ammonia (R01168, EC 4.3.1.3). Catalysed by histidine ammonia-lyase: APT56_01675.
Step 2: Urocanate => 4-Imidazolone-5-propanoate. 4-Imidazolone-5-propanoate <=> Urocanate + H2O (R02914, EC 4.2.1.49). Catalysed by urocanate hydratase: APT56_01665.
Step 3: 4-Imidazolone-5-propanoate => N-Formimino-L-glutamate. 4-Imidazolone-5-propanoate + H2O <=> N-Formimino-L-glutamate (R02288, EC 3.5.2.7). Catalysed by imidazolonepropionase: APT56_01685.
Step 4: N-Formimino-L-glutamate => N-Formyl-L-glutamate. Reaction R02286. No gene is listed for this step.
Step 5: N-Formyl-L-glutamate => L-Glutamate. N-Formyl-L-glutamate + H2O <=> Formate + L-Glutamate (R00525, EC 3.5.1.68). Catalysed by N-formylglutamate deformylase: APT56_11370.
- Alternative to steps 4-5: N-Formimino-L-glutamate => L-Glutamate. N-Formimino-L-glutamate + H2O <=> L-Glutamate + Formamide (R02285, EC 3.5.3.8). Catalysed by formiminoglutamase: APT56_12475.

[Further reactions]
- L-Glutamate + L-Cysteine => gamma-L-Glutamyl-L-cysteine. ATP + L-Glutamate + L-Cysteine <=> ADP + Orthophosphate + gamma-L-Glutamyl-L-cysteine (R00894, EC 6.3.2.2). Catalysed by glutamate---cysteine ligase: APT56_02450.
- L-Histidine => Hercynine. L-Histidine + 3 S-Adenosyl-L-methionine + H+ <=> Hercynine + 3 S-Adenosyl-L-homocysteine (R01169, EC 2.1.1.44). Catalysed by L-histidine Nalpha-methyltransferase: APT56_08695.
- Imidazole-4-acetaldehyde => Imidazole-4-acetate. Imidazole-4-acetaldehyde + NAD+ + H2O <=> Imidazole-4-acetate + NADH + H+ (R04065, EC 1.2.1.3). Catalysed by aldehyde dehydrogenase (NAD+): APT56_11500.

Name of this pathway: Histidine metabolism - Achromobacter denitrificans
KEGG pathway adt00340
Class: Metabolism > Amino acid metabolism

[Modules complete in this genome]
- Histidine biosynthesis, PRPP => histidine (M00026)
- Histidine degradation, histidine => N-formiminoglutamate => glutamate (M00045)
